A KEGG organism pathway
Organism: Candidatus Lokiarchaeum ossiferum (Prokaryotes > Archaea > Promethearchaeota > Lokiarchaeum)
Projected from a reference pathway through KEGG orthologs, so not all of it need apply to this organism.

[Reactions]
* 2-Oxo-2,3-dihydrofuran-5-acetate => 3-Oxoadipate. 2-Oxo-2,3-dihydrofuran-5-acetate + H2O <=> 3-Oxoadipate (R02991, EC 3.1.1.24). Catalysed by 3-oxoadipate enol-lactonase: NEF87_003021, NEF87_004572.
* 3-Oxoadipyl-CoA => Succinyl-CoA + Acetyl-CoA. Succinyl-CoA + Acetyl-CoA <=> CoA + 3-Oxoadipyl-CoA (R00829, EC 2.3.1.16). Catalysed by acetyl-CoA acyltransferase: NEF87_001314.
* 3-Oxopimeloyl-CoA => Glutaryl-CoA. 3-Oxopimeloyl-CoA + CoA <=> Glutaryl-CoA + Acetyl-CoA (R05586, EC 2.3.1.16). Catalysed by acetyl-CoA acyltransferase: NEF87_001314.
* Acetoacetyl-CoA => Acetyl-CoA. 2 Acetyl-CoA <=> CoA + Acetoacetyl-CoA (R00238, EC 2.3.1.16, 2.3.1.9). Catalysed by acetyl-CoA C-acetyltransferase: NEF87_001581, NEF87_002392, NEF87_002423, NEF87_002606; acetyl-CoA acyltransferase: NEF87_001314.

The pathway described above: Benzoate degradation - Candidatus Lokiarchaeum ossiferum
KEGG pathway lob00362
Class: Metabolism > Xenobiotics biodegradation and metabolism
